Organism: Eutrema salsugineum
Source: PlantRegMap
Method: promoter motif matches that lie in conserved elements or pass the FunTFBS conservation filter

Targets with a functional binding site (FunTFBS) (74):
Thhalv10008480m.g, Thhalv10013945m.g, Thhalv10004959m.g, Thhalv10020577m.g, Thhalv10005529m.g, Thhalv10003542m.g, Thhalv10004880m.g, Thhalv10013013m.g, Thhalv10028656m.g, Thhalv10002040m.g, Thhalv10026789m.g, Thhalv10016436m.g, Thhalv10021011m.g, Thhalv10024542m.g, Thhalv10015463m.g, Thhalv10008353m.g, Thhalv10020693m.g, Thhalv10020394m.g, Thhalv10010339m.g, Thhalv10027775m.g, Thhalv10021531m.g, Thhalv10017134m.g, Thhalv10027349m.g, Thhalv10008288m.g, Thhalv10024934m.g,
Thhalv10013451m.g, Thhalv10014223m.g, Thhalv10004846m.g, Thhalv10018625m.g, Thhalv10008216m.g, Thhalv10002734m.g, Thhalv10001878m.g, Thhalv10018746m.g, Thhalv10013570m.g, Thhalv10002685m.g, Thhalv10004528m.g, Thhalv10013505m.g, Thhalv10028200m.g, Thhalv10020745m.g, Thhalv10014406m.g, Thhalv10021806m.g, Thhalv10002249m.g, Thhalv10010783m.g, Thhalv10002026m.g, Thhalv10022681m.g, Thhalv10021715m.g, Thhalv10013993m.g, Thhalv10024581m.g, Thhalv10025359m.g, Thhalv10013324m.g,
Thhalv10019978m.g, Thhalv10003728m.g, Thhalv10000665m.g, Thhalv10027188m.g, Thhalv10020717m.g, Thhalv10023334m.g, Thhalv10011451m.g, Thhalv10020028m.g, Thhalv10020358m.g, Thhalv10018181m.g, Thhalv10017695m.g, Thhalv10012201m.g, Thhalv10014938m.g, Thhalv10001811m.g, Thhalv10006714m.g, Thhalv10008062m.g, Thhalv10004676m.g, Thhalv10003962m.g, Thhalv10002148m.g, Thhalv10016764m.g, Thhalv10028809m.g, Thhalv10013115m.g, Thhalv10010457m.g, Thhalv10028273m.g

Targets with a motif in a conserved element (217):
Thhalv10000138m.g, Thhalv10000249m.g, Thhalv10000578m.g, Thhalv10000890m.g, Thhalv10000935m.g, Thhalv10001343m.g, Thhalv10001545m.g, Thhalv10001551m.g, Thhalv10001639m.g, Thhalv10001792m.g, Thhalv10001893m.g, Thhalv10001960m.g, Thhalv10001974m.g, Thhalv10002029m.g, Thhalv10002556m.g, Thhalv10003629m.g, Thhalv10003706m.g, Thhalv10003819m.g, Thhalv10003992m.g, Thhalv10004201m.g, Thhalv10004385m.g, Thhalv10004438m.g, Thhalv10004517m.g, Thhalv10004720m.g, Thhalv10005063m.g,
Thhalv10005159m.g, Thhalv10005229m.g, Thhalv10005300m.g, Thhalv10005412m.g, Thhalv10005479m.g, Thhalv10005741m.g, Thhalv10005780m.g, Thhalv10005793m.g, Thhalv10005822m.g, Thhalv10005824m.g, Thhalv10005857m.g, Thhalv10005928m.g, Thhalv10005929m.g, Thhalv10006041m.g, Thhalv10006115m.g, Thhalv10006502m.g, Thhalv10006612m.g, Thhalv10007360m.g, Thhalv10007406m.g, Thhalv10007442m.g, Thhalv10007491m.g, Thhalv10007533m.g, Thhalv10007686m.g, Thhalv10007872m.g, Thhalv10007884m.g,
Thhalv10007915m.g, Thhalv10008001m.g, Thhalv10008037m.g, Thhalv10008132m.g, Thhalv10008323m.g, Thhalv10008371m.g, Thhalv10008428m.g, Thhalv10008511m.g, Thhalv10008537m.g, Thhalv10008615m.g, Thhalv10009327m.g, Thhalv10009538m.g, Thhalv10009573m.g, Thhalv10009585m.g, Thhalv10009891m.g, Thhalv10009899m.g, Thhalv10009986m.g, Thhalv10010080m.g, Thhalv10010123m.g, Thhalv10010278m.g, Thhalv10010338m.g, Thhalv10010640m.g, Thhalv10010668m.g, Thhalv10010735m.g, Thhalv10010856m.g,
Thhalv10011195m.g, Thhalv10011269m.g, Thhalv10011386m.g, Thhalv10011499m.g, Thhalv10011841m.g, Thhalv10012537m.g, Thhalv10012598m.g, Thhalv10012828m.g, Thhalv10012854m.g, Thhalv10012884m.g, Thhalv10013100m.g, Thhalv10013335m.g, Thhalv10013828m.g, Thhalv10013829m.g, Thhalv10013862m.g, Thhalv10013974m.g, Thhalv10014213m.g, Thhalv10014291m.g, Thhalv10014425m.g, Thhalv10014426m.g, Thhalv10014524m.g, Thhalv10014544m.g, Thhalv10014666m.g, Thhalv10014814m.g, Thhalv10014825m.g,
Thhalv10014960m.g, Thhalv10015278m.g, Thhalv10015317m.g, Thhalv10015437m.g, Thhalv10015461m.g, Thhalv10015576m.g, Thhalv10015669m.g, Thhalv10015744m.g, Thhalv10016015m.g, Thhalv10016353m.g, Thhalv10016478m.g, Thhalv10016614m.g, Thhalv10016784m.g, Thhalv10016915m.g, Thhalv10017149m.g, Thhalv10017761m.g, Thhalv10017780m.g, Thhalv10017924m.g, Thhalv10018020m.g, Thhalv10018129m.g, Thhalv10018227m.g, Thhalv10018405m.g, Thhalv10018438m.g, Thhalv10018647m.g, Thhalv10018704m.g,
Thhalv10018922m.g, Thhalv10018938m.g, Thhalv10019067m.g, Thhalv10019293m.g, Thhalv10019378m.g, Thhalv10019382m.g, Thhalv10019495m.g, Thhalv10019652m.g, Thhalv10020278m.g, Thhalv10020327m.g, Thhalv10020460m.g, Thhalv10020661m.g, Thhalv10020721m.g, Thhalv10020774m.g, Thhalv10020873m.g, Thhalv10020900m.g, Thhalv10021074m.g, Thhalv10021166m.g, Thhalv10021167m.g, Thhalv10021255m.g, Thhalv10021322m.g, Thhalv10021421m.g, Thhalv10021472m.g, Thhalv10021512m.g, Thhalv10021539m.g,
Thhalv10021571m.g, Thhalv10021729m.g, Thhalv10021931m.g, Thhalv10022065m.g, Thhalv10022241m.g, Thhalv10022271m.g, Thhalv10022348m.g, Thhalv10022378m.g, Thhalv10022653m.g, Thhalv10022669m.g, Thhalv10022826m.g, Thhalv10022990m.g, Thhalv10023375m.g, Thhalv10023425m.g, Thhalv10023548m.g, Thhalv10023549m.g, Thhalv10023600m.g, Thhalv10023721m.g, Thhalv10023929m.g, Thhalv10024075m.g, Thhalv10024280m.g, Thhalv10024504m.g, Thhalv10024513m.g, Thhalv10024695m.g, Thhalv10024763m.g,
Thhalv10024924m.g, Thhalv10025062m.g, Thhalv10025080m.g, Thhalv10025282m.g, Thhalv10025284m.g, Thhalv10025342m.g, Thhalv10025378m.g, Thhalv10025575m.g, Thhalv10025593m.g, Thhalv10025666m.g, Thhalv10025679m.g, Thhalv10025798m.g, Thhalv10025838m.g, Thhalv10025989m.g, Thhalv10026043m.g, Thhalv10026046m.g, Thhalv10026133m.g, Thhalv10026207m.g, Thhalv10026264m.g, Thhalv10026416m.g, Thhalv10026460m.g, Thhalv10026481m.g, Thhalv10026516m.g, Thhalv10026592m.g, Thhalv10026786m.g,
Thhalv10026866m.g, Thhalv10026955m.g, Thhalv10027035m.g, Thhalv10027110m.g, Thhalv10027139m.g, Thhalv10027246m.g, Thhalv10027250m.g, Thhalv10027258m.g, Thhalv10027926m.g, Thhalv10028187m.g, Thhalv10028212m.g, Thhalv10028371m.g, Thhalv10028449m.g, Thhalv10028585m.g, Thhalv10029023m.g, Thhalv10029270m.g, Thhalv10029297m.g

Regulon: Thhalv10004063m.g targets
